Tricarboxylic acid cycle in Prauserella flavalba

Class: Carbohydrate metabolism. Proteins placed by automatic annotation (unreviewed entries).

Sub-pathway: isocitrate from oxaloacetate
Step 1 of 2: citrate synthase (unknown stereospecificity) (EC 2.3.3.16); citrate (Si)-synthase (EC 2.3.3.1). Genes: BA062_34325 (A0A318LH01)
  oxaloacetate + acetyl-CoA + H2O = citrate + CoA + H(+) [RHEA:16845]
Step 2 of 2: aconitate hydratase (EC 4.2.1.3). Genes: BA062_09055 (A0A318LMQ0)
  citrate = D-threo-isocitrate [RHEA:10336]

Sub-pathway: succinyl-CoA from 2-oxoglutarate (dehydrogenase route)
Step 1 of 1: dihydrolipoyllysine-residue succinyltransferase (EC 2.3.1.61); oxoglutarate dehydrogenase (succinyl-transferring) (EC 1.2.4.2). Genes: kgd (BA062_16510, A0A318LJZ6)
  N(6)-[(R)-dihydrolipoyl]-L-lysyl-[protein] + succinyl-CoA = N(6)-[(R)-S(8)-succinyldihydrolipoyl]-L-lysyl-[protein] + CoA [RHEA:15213]
  N(6)-[(R)-lipoyl]-L-lysyl-[protein] + 2-oxoglutarate + H(+) = N(6)-[(R)-S(8)-succinyldihydrolipoyl]-L-lysyl-[protein] + CO2 [RHEA:12188]

Sub-pathway: succinate from succinyl-CoA (ligase route)
Step 1 of 1: succinate--CoA ligase (ADP-forming) (EC 6.2.1.5); succinate--CoA ligase (GDP-forming) (EC 6.2.1.4). Genes: sucD (BA062_23300, A0A318LHA1), sucD (BA062_05455, A0A318LTJ0), sucC (BA062_05450, A0A318LTL4), sucC (BA062_23295, A0A318LUU9)
  succinate + ATP + CoA = succinyl-CoA + ADP + phosphate [RHEA:17661]
  GTP + succinate + CoA = succinyl-CoA + GDP + phosphate [RHEA:22120]

Sub-pathway: fumarate from succinate (eukaryal route)
Step 1 of 1: succinate dehydrogenase (EC 1.3.5.1). Genes: BA062_05685 (A0A318LZ86)
  a quinone + succinate = fumarate + a quinol [RHEA:40523]

Sub-pathway: (S)-malate from fumarate
Step 1 of 1: fumarate hydratase (EC 4.2.1.2). Genes: aspA (BA062_15960, A0A318LNG3)
  (S)-malate = fumarate + H2O [RHEA:12460]

Not placed at a step:
Other members. Genes: BA062_12520 (A0A318LRL4), BA062_33850 (A0A318LZX4), BA062_11725 (A0A318M0Q2)
